Arginine biosynthesis in Leptolyngbya boryana IAM M-101

Genome GCF_002142475.1 (Cyanobacteriota); 11 of 12 orthologous groups present.

- ArgA, N-acetylglutamate synthase (COG1246; EC 2.3.1.1): LBWT_RS00250 (WP_017291352.1, 284 aa), LBWT_RS05140 (WP_017290349.1, 155 aa), LBWT_RS21855 (WP_017286927.1, 165 aa), LBWT_RS28215 (WP_017285508.1, 350 aa)
  L-glutamate + acetyl-CoA = N-acetyl-L-glutamate + CoA + H(+)
- ArgJ, Glutamate N-acetyltransferase (ornithine transacetylase) (COG1364; EC 2.3.1.1;EC 2.3.1.35): LBWT_RS17475 (WP_017287841.1, 418 aa)
  L-glutamate + acetyl-CoA = N-acetyl-L-glutamate + CoA + H(+); N(2)-acetyl-L-ornithine + L-glutamate = N-acetyl-L-glutamate + L-ornithine
- ArgB, N-acetylglutamate kinase (COG0548; EC 2.7.2.8): LBWT_RS21000 (WP_017287109.1, 296 aa)
  N-acetyl-L-glutamate + ATP = N-acetyl-L-glutamyl 5-phosphate + ADP
- ArgC, N-acetyl-gamma-glutamylphosphate reductase (COG0002; EC 1.2.1.38): LBWT_RS11920 (WP_017288955.1, 352 aa)
  N-acetyl-L-glutamate 5-semialdehyde + phosphate + NADP(+) = N-acetyl-L-glutamyl 5-phosphate + NADPH + H(+)
- ArgD, Acetylornithine aminotransferase (COG4992; EC 2.6.1.11;EC 2.6.1.17): LBWT_RS23700 (WP_172410471.1, 393 aa)
  N(2)-acetyl-L-ornithine + 2-oxoglutarate = N-acetyl-L-glutamate 5-semialdehyde + L-glutamate; N-succinyl-(2S,6S)-2,6-diaminopimelate + 2-oxoglutarate = (S)-2-succinylamino-6-oxoheptanedioate + L-glutamate
- ArgE, Acetylornithine deacetylase (COG0624; EC 3.5.1.16): LBWT_RS21505 (WP_017287001.1, 410 aa)
  N(2)-acetyl-L-ornithine + H2O = L-ornithine + acetate
- CarA, Carbamoylphosphate synthase small subunit (COG0505; EC 6.3.5.5): LBWT_RS08205 (WP_017289723.1, 379 aa)
  hydrogencarbonate + L-glutamine + 2 ATP + H2O = carbamoyl phosphate + L-glutamate + 2 ADP + phosphate + 2 H(+)
- CarB, Carbamoylphosphate synthase large subunit (COG0458; EC 6.3.5.5): LBWT_RS03535 (WP_017290674.1, 423 aa), LBWT_RS27125 (WP_017285733.1, 1078 aa)
  hydrogencarbonate + L-glutamine + 2 ATP + H2O = carbamoyl phosphate + L-glutamate + 2 ADP + phosphate + 2 H(+)
- ArgF, Ornithine carbamoyltransferase (COG0078; EC 2.1.3.3): LBWT_RS08150 (WP_017289735.1, 311 aa)
  carbamoyl phosphate + L-ornithine = L-citrulline + phosphate + H(+)
- ArgG, Argininosuccinate synthase (COG0137; EC 6.3.4.5): LBWT_RS03415 (WP_017290699.1, 400 aa)
  L-citrulline + L-aspartate + ATP = 2-(N(omega)-L-arginino)succinate + AMP + diphosphate + H(+)
- ArgH, Argininosuccinate lyase (COG0165; EC 4.3.2.1): LBWT_RS26225 (WP_017285919.1, 468 aa)
  2-(N(omega)-L-arginino)succinate = fumarate + L-arginine
Not found in this genome: ArgD (COG0160)
